Organism: Oryza brachyantha
Source: PlantRegMap (part 2 of 3)
Method: promoter scan with the factor's binding motif, no further support

Genes with the motif in their promoter, continued:
OB04G30450, OB01G43610, OB09G12350, OB05G16160, OB06G31440, OB03G20150, OB08G28700, OB02G19430, OB02G12530, OB07G14530, OB03G11660, OB08G11500, OB04G17660, OB08G18570, OB05G17060, OB0176G10010, OB07G14260, OB01G47810, OB03G43810, OB07G29940, OB03G14120, OB06G14320, OB03G40960, OB01G18190, OB07G24340,
OB02G18160, OB03G12470, OB06G26160, OB08G11170, OB01G31110, OB07G21570, OB09G12200, OB01G17930, OB04G33740, OB02G28840, OB06G29730, OB12G26510, OB11G26860, OB03G35660, OB10G11410, OB08G29610, OB08G15870, OB07G11550, OB08G13500, OB0074G10030, OB06G32450, OB06G14800, OB12G27000, OB01G26800, OB01G48640,
OB01G41120, OB10G24830, OB03G37910, OB11G16940, OB02G13870, OB03G12560, OB01G29300, OB12G16720, OB07G32010, OB10G13610, OB07G20660, OB07G26190, OB01G45780, OB07G23660, OB04G36950, OB08G16430, OB10G23960, OB04G30170, OB11G19400, OB09G23560, OB01G30440, OB02G39700, OB01G52260, OB10G11880, OB01G51890,
OB07G10110, OB05G25050, OB01G19760, OB03G46630, OB06G33940, OB11G13030, OB09G16210, OB07G29030, OB04G14280, OB01G41460, OB05G14710, OB06G19770, OB04G20760, OB01G50560, OB12G12530, OB02G24940, OB08G12010, OB06G12610, OB04G13710, OB05G18670, OB06G15910, OB07G20630, OB01G24770, OB11G12670, OB04G36730,
OB09G21480, OB02G19330, OB07G22920, OB01G23810, OB03G27060, OB09G24190, OB01G14740, Ob11g0080L20_6, OB06G10510, OB02G28560, OB03G19770, OB07G27070, OB02G17020, OB11G28250, OB04G37160, OB07G19200, OB02G22950, OB07G14890, OB08G13520, OB10G22380, OB10G18810, OB02G30820, OB08G15360, OB0047G10100, OB05G21280,
OB09G26260, OB06G15380, OB04G30020, OB01G23580, OB06G20640, OB10G12780, OB04G37820, OB01G16520, OB06G12130, OB11G26000, OB0082G10100, OB01G29250, OB06G11500, OB01G48830, OB05G11010, OB01G19120, OB10G11990, OB03G18290, OB12G21620, OB06G27160, OB07G14600, OB04G34160, OB06G12300, OB07G13210, OB09G14730,
OB04G17360, OB08G21850, EPlOBRG00000001833, OB07G14900, OB01G15590, OB07G20510, OB06G10330, OB07G14540, OB11G10930, OB03G41060, OB10G17500, OB09G13600, OB05G13450, OB03G11340, OB03G41070, OB05G10550, OB05G31170, OB03G27700, OB11G22290, OB12G23040, OB01G22010, OB03G34010, OB05G23950, OB06G23810, OB11G25370,
OB01G10900, OB05G24080, OB06G17750, OB02G21060, OB06G11490, OB04G16410, OB11G19540, OB06G27460, OB01G36070, OB09G20540, OB12G23470, OB09G13740, OB04G10790, OB07G22400, OB08G10700, OB07G12700, OB0143G10010, OB07G32860, OB06G13360, OB05G15570, OB02G37280, OB04G35010, OB02G22740, OB08G16010, OB11G10180,
OB01G47530, OB01G15620, OB10G22120, OB02G17070, OB02G22980, OB06G30260, OB09G16300, OB10G26070, OB07G15870, OB08G18410, OB12G15390, OB11G18460, OB01G30100, OB06G22640, OB02G17910, OB02G33420, OB02G15040, OB01G32630, OB12G19610, OB03G21880, OB12G10900, OB04G29870, OB11G18940, OB05G27800, OB12G14090,
OB11G15970, OB08G30700, OB03G37150, OB06G25170, OB01G30380, OB05G32580, OB02G17560, OB02G31180, OB03G14170, OB01G34150, OB10G15430, OB03G43320, OB02G22190, OB01G36300, OB02G39630, OB03G12300, OB04G20200, OB03G48000, OB07G26200, OB06G14820, OB02G24260, OB07G27630, OB04G19300, OB12G12950, OB06G16800,
OB01G48350, OB06G33150, OB05G18120, OB0209G10040, OB08G12600, OB08G18740, OB02G26100, OB09G15250, OB03G16960, OB05G17330, OB12G22970, OB12G11720, OB05G26520, OB01G42640, OB03G32720, OB03G34480, OB02G29930, OB04G32820, OB05G19050, OB08G25120, OB02G21290, OB_Ba0011H08.30, OB06G32230, OB08G28650, OB11G26820,
OB09G22030, OB09G14280, OB03G41910, OB02G38350, OB03G38860, OB05G21920, OB04G29960, OB04G22760, OB01G42190, OB05G15890, OB01G39990, OB08G21660, OB02G25180, OB03G31550, OB02G42520, OB11G25620, OB12G26340, OB10G25380, OB02G12910, OB09G15570, OB02G38880, OB03G23610, OB04G10580, OB0038G10050, EPlOBRG00000001011,
OB09G26740, OB05G21230, OB04G16950, OB02G17870, OB10G23020, OB03G21520, OB04G16580, OB10G19090, OB12G14540, OB06G16860, OB12G18590, OB03G38660, OB06G13430, OB08G13600, OB03G16560, OB05G21500, OB04G18750, OB08G12370, OB06G24470, OB07G32300, OB11G11090, OB07G32610, OB01G19730, OB03G39170, OB02G11740,
OB01G54970, OB02G15560, OB01G31520, OB05G27020, OB05G26210, OB01G32270, OB09G27110, OB02G43020, OB02G30540, OB05G35430, OB03G44760, OB05G12650, OB12G20780, OB07G13610, OB06G17140, OB11G10430, OB01G26230, OB11G20040, OB01G17120, OB01G21420, OB02G14220, OB11G14000, OB01G20010, OB09G21180, OB10G23410,
OB05G18970, OB03G22730, OB05G23600, OB06G12730, OB05G33840, OB05G17810, OB06G29150, OB07G19150, OB02G15390, OB10G16220, OB12G24770, OB07G17970, OB01G18900, OB02G30020, OB10G21770, OB03G41090, OB11G22450, OB01G23660, OB04G30830, OB04G20590, OB08G19270, OB10G16160, OB05G12540, OB01G47500, OB03G22810,
OB09G15630, OB01G25230, OB12G21200, OB05G30880, OB01G48600, OB10G18180, OB06G17760, OB08G28750, OB06G31830, OB12G16350, OB01G17000, OB12G22750, OB02G24340, OB05G12140, OB01G20690, OB11G20680, OB04G18270, OB03G48790, OB07G31670, OB03G41750, OB02G36240, OB07G15670, OB07G27150, OB05G25890, OB02G45110,
OB12G20820, OB05G10520, EPlOBRG00000000978, OB03G26410, OB01G38050, OB11G22670, OB05G32780, OB11G20530, OB07G12890, OB06G14390, OB08G24480, OB05G23910, OB03G42910, OB03G46160, OB01G51240, OB03G13580, OB06G10910, OB12G15020, OB02G12940, OB01G18650, OB01G50020, OB01G29000, OB04G27850, OB10G15210, OB07G21680,
OB12G13860, OB04G19500, OB09G19280, OB01G12550, OB02G21880, OB07G18460, OB06G31320, OB05G18020, OB04G22490, OB0078G10030, OB09G23820, OB02G30150, OB11G25040, OB07G24520, OB10G20920, OB10G18130, OB07G30470, OB08G24140, OB08G21410, OB02G29560, OB05G25410, OB04G37840, OB05G17240, OB01G23420, OB05G28220,
OB02G37130, OB07G22990, OB11G11870, OB06G14620, OB06G31250, OB06G18900, OB12G16440, OB05G18830, OB01G14250, OB01G44870, OB05G11870, OB05G32080, OB10G24050, OB08G23610, OB03G46250, OB08G26760, OB04G10840, OB09G10950, OB10G17490, OB10G17540, OB08G28030, OB02G40660, OB10G15860, OB0037G10350, OB04G11570,
OB08G29090, OB06G12710, OB04G17040, OB10G13750, OB01G29140, OB10G24930, OB11G27800, OB08G27540, OB03G47720, OB08G20980, OB09G13640, OB02G15520, OB05G30440, EPlOBRG00000001086, OB03G44070, OB01G28240, OB03G42490, OB04G21430, OB05G10310, OB01G10470, OB03G33590, OB07G27160, OB01G12410, OB05G31060, OB03G44580,
OB01G25720, OB04G17380, OB08G10650, OB06G30090, OB07G20230, OB02G13950, OB10G13820, OB05G34580, OB05G27250, OB02G28490, OB04G24010, OB10G12130, OB06G27130, OB05G35380, OB06G26560, OB10G15490, OB01G23630, OB03G24700, OB05G16260, OB01G28940, OB04G14330, OB07G13950, OB01G18680, OB06G34500, OB07G13700,
OB08G21170, EPlOBRG00000001595, OB12G11850, OB04G11030, OB05G30170, OB07G20550, OB05G23900, OB05G16330, OB11G12190, OB07G23560, OB12G14920, OB07G26550, OB03G12660, OB01G33830, OB06G16280, OB06G18120, OB03G24430, OB01G35840, OB04G37470, OB12G10660, OB04G28580, OB02G19060, OB06G26090, OB01G42750, OB01G36760,
OB04G25960, OB05G11740, OB08G13020, OB02G13800, OB07G16200, OB01G27540, OB04G25510, OB06G35430, OB05G20020, EPlOBRG00000000361, OB01G52360, OB09G13470, OB09G24700, OB10G11600, OB08G14380, OB08G26280, OB02G30290, OB04G26650, OB07G28290, OB01G47520, OB02G32680, OB05G15150, OB05G28800, OB12G14450, OB04G37880,
OB12G12250, OB03G46450, OB03G29190, OB02G31350, OB02G42310, OB10G18700, OB05G25930, OB03G48070, OB01G14970, OB01G21470, OB04G37790, OB06G32350, OB06G35660, OB01G19140, OB01G29110, OB03G23840, OB01G52300, OB08G11250, OB12G10130, OB02G14230, OB03G16110, OB12G26090, OB05G32610, OB05G34640, OB05G12320,
OB05G25130, OB03G22210, OB02G13010, OB06G13240, OB0037G10180, OB06G30520, OB08G22810, OB02G42430, OB04G25550, OB04G28070, OB01G48470, EPlOBRG00000001204, EPlOBRG00000000866, OB03G34180, OB07G12380, OB09G21870, OB03G44170, OB04G20640, OB02G38750, OB05G13670, OB01G51370, OB01G42820, OB03G46100, OB01G47720, OB01G54300,
OB03G20190, OB0046G10010, OB08G26130, OB06G17440, OB01G43710, OB12G22880, OB07G13620, OB03G22200, OB06G29720, OB04G17170, OB02G14280, OB02G18780, OB02G43130, OB06G35230, OB05G23930, OB12G26130, OB01G50310, OB12G20060, OB05G30360, OB01G19650, OB01G31170, OB02G41060, OB09G26640, OB05G31330, OB03G47260,
OB10G24790, OB02G14540, OB12G26790, OB12G17710, OB09G13040, OB01G52540, OB05G22480, OB11G13550, OB05G23380, OB01G14200, OB06G20330, OB06G29410, OB07G24790, OB12G26000, OB10G18390, OB12G15090, OB04G30710, OB08G20630, OB01G11850, OB04G10370, OB06G18740, OB11G16510, OB02G26930, OB05G14610, OB06G29160,
OB05G35730, OB05G35590, OB0085G10010, OB03G44370, OB02G27610, OB01G54900, OB01G16510, OB05G22680, OB08G25740, OB11G12290, OB05G29620, OB02G21820, OB01G30600, OB09G14600, OB12G10060, OB03G31190, OB08G14600, OB03G38400, OB09G17670, OB08G28080, OB02G18560, OB01G31590, OB10G14810, OB0207G10030, OB04G18490,
OB05G18810, OB09G21050, OB09G27240, OB03G14040, OB02G35330, OB11G25000, OB04G26230, OB02G26650, OB04G28330, OB12G17680, OB04G18630, OB12G17190, OB03G44680, OB11G23590, OB01G47700, OB06G27570, OB05G10190, OB08G22510, OB0216G10020, OB01G52100, OB01G25580, OB03G15860, OB04G31960, OB10G20320, OB01G38080,
OB08G13460, OB05G19190, OB02G44890, OB11G18630, OB10G19600, OB02G33060, OB06G32000, OB01G51760, OB01G21520, OB04G13730, OB01G11480, OB08G12500, OB06G18340, OB01G54480, OB02G29220, OB05G21150, OB02G23490, OB08G18210, OB05G15320, OB12G15430, OB05G10700, OB01G33290, OB06G16540, OB08G27340, OB01G47830,
OB04G31750, OB06G23080, OB04G17900, OB07G16890, EPlOBRG00000001935, OB06G11760, OB10G24680, OB02G36930, OB10G19030, OB02G45180, OB09G20380, OB03G16390, OB07G11820, OB12G13470, OB07G29250, OB07G27730, OB12G14390, EPlOBRG00000000334, OB11G12310, OB05G20830, OB10G26760, OB03G32700, OB03G40930, OB08G24450, OB04G27430,
OB08G30620, OB07G12690, OB08G11210, OB10G13010, OB04G35630, OB01G35290, OB08G26320, OB03G29480, OB01G19430, OB03G43380, OB03G26700, OB05G16890, OB03G34990, OB04G15420, OB08G30840, OB04G23240, OB06G18800, OB08G12020, OB02G27820, OB01G19260, OB03G22570, OB09G20100, OB02G16140, OB12G24290, OB0093G10070,
OB08G23250, OB10G26130, OB07G11830, OB09G13970, OB09G18740, OB06G31780, OB08G19870, OB07G22660, OB01G32670, OB01G16190, OB03G24490, OB05G30900, OB12G10680, OB03G18050, OB04G18870, OB07G17770, OB06G10860, OB11G18580, OB01G30140, OB03G22070, OB06G23000, OB06G23230, OB08G11750, OB02G28860, OB02G28850,
OB05G12370, OB09G19690, OB05G11500, OB07G33030, OB10G17370, OB02G15120, OB04G25100, OB11G16280, OB05G20010, OB12G20080, OB07G13120, OB09G18830, OB10G14720, OB04G10690, OB08G26160, OB09G11080, OB02G39670, OB07G19280, OB06G20570, OB11G22490, OB07G28090, OB12G10190, OB12G12630, OB06G19700, OB06G31880,
OB07G18860, OB10G13110, OB08G24290, OB12G16130, OB02G23440, OB04G23590, OB10G18900, OB03G15090, OB04G36690, OB04G35970, OB05G23030, OB11G18270, OB02G29200, OB12G18670, OB02G20670, OB08G25060, OB12G11870, OB02G24650, OB07G27470, OB02G27530, OB01G21490, OB06G23630, OB02G44540, OB03G21300, OB06G23830,
OB01G30330, OB03G36830, OB02G37050, OB07G33020, OB01G35820, OB12G15070, OB01G37150, OB11G18660, OB02G20700, OB08G15380, OB0116G10010, OB12G25130, OB01G43360, OB12G14910, OB01G12000, OB09G24530, OB10G23930, OB02G31210, OB01G29020, OB01G48370, OB10G13030, OB07G30360, OB04G19270, OB07G14940, OB03G36530,
OB11G26510, OB01G53750, OB04G26530, OB05G30270, OB12G20370, OB08G12760, Ob12g0082E03_8, OB03G16060, OB04G23400, OB04G36550, OB02G14760, OB02G11650, OB10G10300, OB05G34380, OB10G21430, OB01G36810, OB09G14080, OB04G10810, OB07G25090, OB03G38510, OB01G32020, OB05G17010, OB11G19160, OB03G48040, EPlOBRG00000000127,
OB04G30120, OB02G42120, OB03G43830, OB02G40430, OB02G44990, OB07G29620, OB02G17690, OB11G10790, OB03G13710, OB02G10060, OB05G18590, OB08G12360, OB04G17830, OB03G21390, OB12G13290, OB05G21530, OB08G20670, OB04G27860, OB01G39940, OB11G13380, OB08G20240, OB02G22160, OB06G13510, OB01G39050, OB08G22430,
OB07G18050, OB03G48600, OB05G20580, OB10G11740, OB03G11560, OB02G29010, OB07G14680, OB08G17070, OB04G36790, OB05G14000, OB07G23290, OB03G47920, OB12G19580, OB01G51850, OB08G23620, OB02G18610, OB01G32400, OB06G32280, OB07G29780, OB10G17130, OB12G24640, OB07G30930, OB12G26920, OB12G24460, OB01G32890,
OB03G37600, OB01G48460, OB03G43170, OB03G16030, OB02G13080, OB11G22400, OB03G40520, OB03G44350, OB04G20440, OB03G48580, OB04G20110, OB01G37610, OB05G31410, OB05G14540, OB02G12780, OB02G21780, OB07G24140, OB10G22130, OB02G44140, OB03G45440, OB06G14850, OB03G38980, OB04G24360, OB07G26760, OB06G24700,
OB06G23280, OB07G11600, OB01G23490, OB10G24530, OB0208G10020, OB06G13600, OB02G14460, OB06G15860, OB01G10590, OB02G20450, OB06G11050, OB09G16090, OB12G17550, OB02G18240, OB11G18740, OB03G36200, OB11G17920, OB01G12070, OB09G16600, OB01G10110, OB01G16000, OB03G35560, OB08G24490, OB02G11610, OB01G12120,
OB05G32460, OB01G53320, OB02G45410, OB01G49000, OB02G36040, OB02G15090, OB02G38470, OB07G21110, OB03G44990, OB10G25890, OB01G22780, OB02G43230, OB02G22230, OB05G12790, OB05G12250, OB12G10410, OB09G20450, OB05G13030, OB02G30940, OB10G19420, OB02G11050, OB06G11550, OB09G15650, OB01G34100, OB03G10810,
OB01G10480, OB03G18600, OB02G19830, OB05G14600, OB11G25260, OB07G31610, OB05G22290, OB04G22390, OB11G10130, OB02G22300, OB12G24390, OB03G30110, OB04G13810, OB07G16810, OB06G35350, OB02G18480, OB08G22550, OB09G16190, OB0047G10140, OB07G31130, OB12G10650, OB02G30860, OB11G25270, OB03G32830, OB01G26640,
OB07G20720, OB11G11190, OB10G11970, OB03G11710, OB12G25370, OB04G31710, OB05G27990, OB04G20140, OB06G17640, OB02G28430, OB08G24000, OB01G28810, OB01G35080, OB01G12350, OB01G46430, OB02G24930, OB04G23500, OB07G20790, OB10G11890, OB03G38880, OB06G10120, OB02G42030, OB01G36950, OB06G31150, OB09G14830,
OB01G20260, OB11G19690, OB10G23030, OB01G41200, OB03G23920, OB04G34930, OB06G34460, OB0044G10020, OB03G10560, OB01G54740, OB01G37850, OB04G36500, OB05G27310, OB12G19130, OB04G32500, OB06G30310, OB03G47300, OB01G39000, OB06G29430, OB09G13450, OB02G14800, OB10G17290, OB02G22570, OB09G16650, OB06G18830,
OB07G17030, OB02G31590, OB03G19800, OB10G19630, OB10G16390, OB08G17670, OB03G34130, OB07G15690, OB07G14980, OB04G26970, OB04G22140, OB01G26740, OB05G31700, OB0262G10010, OB08G13550, OB06G15410, OB12G11810, OB06G17720, OB02G21260, OB07G17220, OB02G24550, OB01G19960, EPlOBRG00000001417, OB06G34230, OB08G12810,
OB03G22860, OB05G15370, OB10G14830, OB03G20270, OB03G30960, OB09G18320, OB03G29130, OB08G16420, OB03G48640, OB07G17890, OB02G44030, OB06G10270, OB01G29700, OB10G12310, OB05G21020, OB10G16320, OB01G34630, OB08G24280, OB10G16020, OB03G22670, OB05G28870, OB09G12130, OB02G18490, OB09G12630, OB03G25920,
OB0272G10010, OB12G26810, OB03G35820, OB11G15670, OB11G17640, OB10G10610, OB03G12990, OB01G46510, OB07G27400, OB07G14660, OB06G31230, OB06G24300, OB03G19920, OB01G28920, OB02G20430, OB02G18800, OB09G23520, OB02G12480, OB04G30650, OB02G43920, OB02G41930, OB09G26490, OB07G15850, OB01G30170, OB02G35210,
OB03G29470, OB07G20320, OB02G10520, OB03G15180, OB07G27850, OB04G34130, OB07G30340, OB01G25540, OB08G14220, OB08G29000, OB01G17210, OB04G25730, OB01G37650, OB02G10310, OB03G17880, OB02G23310, OB11G23610, OB08G25980, OB01G17110, OB03G39080, OB01G34250, OB03G18700, OB01G13650, OB08G27050, OB01G35990,
OB01G34890, OB08G13000, OB02G42220, OB04G24520, OB05G13590, OB03G12520, OB01G19290, OB10G18910, OB04G32990, OB09G10680, OB03G45270, OB01G25670, OB01G10800, OB07G28950, OB12G21500, OB10G13930, OB01G29570, OB07G13770, OB01G50170, OB11G17260, OB03G39740, OB03G39480, OB04G19370, OB02G17890, OB09G27150,
OB10G15150, OB02G11210, OB05G30250, OB11G14160, OB10G13640, OB03G45380, OB05G34610, OB05G10060, OB02G17370, OB04G21810, OB02G10440, OB07G18680, OB01G21970, OB04G21110, OB02G19630, OB10G12030, OB02G30440, OB01G29920, OB03G32140, OB01G19630, OB09G18550, OB03G48260, OB05G13500, OB01G24820, OB07G30620,
OB05G16380, OB02G34450, OB05G10910, OB03G30510, OB08G29170, OB06G29180, OB05G28510, OB08G24690, OB03G35610, OB04G24890, OB09G18590, OB06G31360, OB08G19550, OB05G16700, OB06G20460, OB05G20800, OB05G19670, OB08G23340, OB01G27930, OB03G11060, OB11G27520, OB03G30460, OB06G24050, OB01G50650, OB05G35710,
OB08G28940, OB10G22010, OB02G16970, OB05G32800, OB12G19450, OB06G16840, OB04G20670, OB05G23760, OB03G19660, OB08G25560, OB01G22210, OB05G12960, OB01G36220, OB01G53660, OB10G23200, OB08G12860, OB03G38990, OB05G10720, OB02G39050, OB03G17870, OB08G10210, OB03G48440, OB12G16420, OB06G17810, OB04G16190,
OB07G21910, OB10G15520, OB04G28030, OB10G16090, OB10G20490, OB09G21900, OB10G14080, EPlOBRG00000001645, OB03G37950, OB02G21160, OB02G18320, OB07G12440, OB12G12570, OB03G47340, OB09G11450, OB01G22080, OB08G12920, OB09G21570, OB03G39200, OB11G14140, OB07G25510, OB05G33670, OB02G25540, OB05G31140, OB08G24890,
OB03G14230, OB04G13360, OB05G32630, OB05G18700, OB10G21540, OB07G13670, OB06G34750, OB03G41080, OB02G14640, OB10G26510, OB06G24950, OB07G17480, OB01G38990, OB06G26070, OB07G15960, OB08G11740, OB02G41200, OB11G22560, EPlOBRG00000001668, OB11G16190, EPlOBRG00000000137, OB02G27350, OB05G17520, OB09G13390, EPlOBRG00000002016,
OB09G17340, OB04G13380, OB06G19150, OB02G43550, OB12G11610, OB04G19980, OB06G33580, OB02G33900, OB03G22970, OB09G12450, OB02G10600, OB02G32550, OB05G30870, OB08G11630, OB07G13100, OB02G41860, OB09G16810, OB11G14730, OB04G32000, OB08G27580, EPlOBRG00000001237, OB03G13490, OB01G20240, OB01G14340, OB09G12220,
OB10G14930, OB03G20950, OB06G28590, OB10G10830, OB09G10080, OB0098G10010, OB10G26980, OB05G28070, OB07G13240, OB04G32660, OB03G12130, OB05G13820, OB08G22840, OB0044G10150, OB05G29860, OB11G21290, OB10G14050, OB05G14470, OB01G53240, OB07G22960, OB02G13880, OB06G14750, OB08G20510, OB01G22920, OB04G31920,
OB05G33400, OB05G12420, OB12G14810, OB07G27970, OB04G20390, OB06G12120, OB02G41290, OB09G16020, OB05G28720, OB06G13720, OB03G34060, OB02G34970, OB04G25740, OB03G35290, OB03G47100, OB10G11920, OB06G10690, OB03G34030, OB05G31120, OB05G30570, OB04G30270, OB07G32410, OB10G13870, OB01G16760, OB04G11330,
OB10G10810, OB06G27190, OB05G34740, OB01G21860, OB05G15490, OB11G25440, OB04G34950, OB06G17690, OB06G33040, OB09G18620, OB05G10890, OB07G22860, OB0235G10040, EPlOBRG00000000257, OB01G20370, OB03G35710, OB07G21260, OB0045G10020, OB04G20340, OB05G35260, OB01G23320, OB03G27340, OB01G26530, OB09G27060, OB12G19590,
OB10G18860, OB01G22610, OB02G44910, OB06G25640, EPlOBRG00000000528, OB03G14350, OB05G35320, OB02G29630, OB11G20870, OB02G37400, OB03G34590, OB0171G10020, OB07G28610, OB02G23330, OB04G21690, EPlOBRG00000001225, OB03G40150, OB01G33420, OB11G17580, OB01G35500, OB04G29610, OB05G34750, OB05G25020, OB03G26740, OB05G33470,
OB02G42240, OB01G18010, OB01G21180, OB01G40500, OB11G25600, OB08G11570, OB02G13490, OB06G27600, OB08G28400, OB04G14190, OB08G28260, OB10G18470, OB01G30110, OB08G25600, OB05G14820, OB02G10070, OB07G28380, OB03G17910, OB04G26640, OB07G14720, OB01G36440, OB08G18550, OB08G10600, OB02G22840, OB03G41570,
OB02G42300, OB11G19990, OB04G32190, OB09G15530, OB04G24760, OB04G37000, OB07G29400, OB05G28880, OB11G13110, OB04G24170, OB01G32040, OB08G20170, OB04G37560, OB01G44540, OB12G18770, OB10G22890, OB07G21540, OB03G26030, OB02G27100, OB11G25790, OB04G35230, OB02G45540, OB05G31250, OB11G13680, OB09G10920,
OB10G25200, OB03G28510, OB10G12160, OB01G18380, OB06G22570, OB08G19500, OB02G41130, OB05G12830, OB10G22970, OB10G13060, OB02G40850, OB07G18490, OB03G19510, OB08G10300, OB04G34250, OB01G49750, OB12G16630, OB08G19770, OB07G13300, OB12G25760, OB03G31460, OB0123G10010, OB01G20320, OB04G10620, OB12G17860,
OB04G22420, OB06G10490, OB03G47570, OB01G39280, OB02G10590, OB01G31390, OB03G39880, OB02G34280, OB04G22630, OB09G17440, OB02G43290, OB01G17540, OB0233G10010, OB03G21540, OB03G30350, OB12G10380, OB05G31050, OB06G16680, OB01G35900, OB08G21400, OB07G23760, OB11G21910, OB08G14130, OB05G29380, OB05G11530,
OB09G16880, OB07G20440, OB01G38270, OB01G40660, OB11G12850, OB04G36290, OB03G43720, OB03G14360, OB06G10720, OB01G19400, OB08G22290, OB11G24700, OB01G51310, OB04G28320, OB03G19570, OB04G27750, OB01G42860, OB06G23610, OB09G26120, OB02G32920, OB03G44500, OB0123G10050, OB03G17350, OB06G14880, OB01G40490,
OB10G24850, OB05G35370, OB04G26580, OB12G13940, OB05G16970, OB06G30700, OB11G16710, OB10G22930, OB02G17000, OB02G26200, OB02G27760, OB01G32080, OB03G44800, OB10G12640, OB10G22360, OB02G17410, OB05G23080, OB01G11840, OB03G16950, OB06G11800, OB08G27530, OB05G24020, OB08G21950, OB07G11930, OB09G24860,
OB03G24500, OB06G34880, OB01G52650, OB03G46980, OB01G39030, OB03G36560, OB08G25720, OB12G22530, OB05G23000, OB01G11600, OB12G15100, OB05G15330, OB08G30800, OB0087G10040, OB02G28120, OB02G24360, EPlOBRG00000001277, OB03G28980, OB0325G10020, OB03G18860, OB02G29370, OB03G32780, OB07G33000, OB03G37120, OB03G16150,
OB12G20880, OB01G17070, OB0066G10030, OB11G17380, OB01G30190, OB10G23400, OB02G44720, OB02G21450, OB12G24300, OB04G16790, OB08G15530, OB02G18670, OB06G16620, OB04G20570, OB07G14080, OB11G14460, OB01G27400, OB08G27480, OB11G25940, OB12G21150, OB01G37420, OB08G11100, OB07G28770, OB06G22210, OB04G16360,
OB03G47150, OB02G39400, OB08G27150, OB06G15540, OB01G36720, OB06G12320, OB03G27360, OB11G19130, OB09G18720, OB08G25330, OB01G18000, OB12G12170, OB01G25850, OB01G14620, OB02G18060, OB12G19670, OB10G23240, OB06G30730, OB03G33810, OB08G11280, OB07G13790, OB11G14150, OB01G37980, OB01G51870, OB12G19800,
OB02G32320, OB03G34470, OB10G12320, OB0056G10040, OB06G13330, OB04G13110, OB11G12100, OB01G27960, OB01G30930, OB12G18440, OB04G23270, OB01G20070, OB07G25150, OB04G10530, OB04G32410, OB02G44150, OB05G25150, OB01G23340, OB02G39560, OB02G26590, OB09G10670, OB07G11460, OB07G21200, OB01G53360, OB07G25990,
OB02G31150, OB03G16400, OB01G11470, OB07G28480, OB09G21390, OB09G22730, OB04G17060, OB01G49120, OB03G43590, OB02G40230, OB03G32990, OB03G18590, OB09G24060, OB09G10170, OB01G52140, OB07G22100, OB09G16390, OB08G13220, OB07G10810, OB12G23020, OB10G13780, OB11G14260, OB02G39970, OB05G25690, OB11G22190,
OB03G30260, OB09G16230, OB10G21890, OB03G13620, OB11G13440, OB04G16210, OB02G25490, OB11G13420, OB0097G10050, EPlOBRG00000000565, OB03G12270, OB10G26170, OB05G26250, OB10G25310, OB07G12600, OB09G12020, OB06G31430, OB12G18030, OB05G30070, OB03G10010, OB03G11830, OB02G13990, OB12G25350, OB01G23400, OB01G11020,
OB11G25710, OB02G42950, OB12G24530, OB05G25480, OB07G23420, OB12G13100, OB04G31200, OB02G29090, OB03G21800, OB02G44490, OB02G17040, OB04G34260, OB02G17480, OB12G13370, OB06G24140, OB07G18630, OB04G13720, OB11G17650, OB08G13100, OB04G26450, OB11G10370, OB01G17790, OB04G22150, OB07G14290, OB04G14220,
OB01G16970, OB03G32450, OB11G26150, OB06G14500, OB06G32170, OB01G20700, OB01G49390, OB03G41140, OB01G51050, OB10G17940, OB01G15440, OB12G16260, OB04G36480, OB11G14770, OB11G24390, OB01G26470, OB04G26330, OB03G47540, OB02G41890, OB03G44590, OB11G12890, OB01G22550, OB01G15370, OB04G11890, OB02G36500,
OB01G50680, OB11G24730, OB12G24030, OB01G31510, OB12G23160, OB04G23460, OB0066G10020, OB01G21810, OB05G17670, OB03G36850, OB10G18540, OB08G17130, OB02G27700, OB12G25720, OB02G10500, OB05G34360, OB01G49690, OB05G13420, OB10G25100, OB01G14700, OB07G17140, OB07G20700, OB08G28350, OB01G20170, OB01G39700,
OB04G19670, OB11G25680, OB01G47280, OB03G31770, OB11G15420, OB01G13790, OB07G17310, OB11G26430, OB03G41160, OB06G28790, OB05G28660, OB07G23150, OB06G24530, OB03G45300, OB03G17040, OB07G15060, OB09G16790, OB03G14440, OB01G54270, OB04G37020, OB01G32300, OB01G35720, OB10G21290, OB07G31080, OB04G32250,
OB02G17080, OB11G22460, OB03G17010, OB04G31870, OB07G22470, OB05G17790, OB0046G10020, OB03G32270, EPlOBRG00000002051, OB10G11480, OB01G17940, OB01G31010, OB10G16820, OB06G25310, OB07G20690, OB03G39560, OB04G35410, OB0072G10020, OB02G33880, OB05G14150, OB02G26440, OB07G22330, OB05G26430, OB08G18370, OB06G10600,
OB05G11470, OB06G15060, OB10G13300, OB03G40170, OB01G37940, OB08G17520, OB04G20070, EPlOBRG00000001470, OB11G20820, OB01G10930, OB12G12440, OB04G15950, OB01G40130, OB04G18650, OB10G26000, OB11G27660, OB05G25010, OB10G10970, OB05G23370, OB02G21380, OB03G34580, OB03G36870, OB02G10730, OB08G11370, OB09G22160,
OB03G30410, OB07G15810, OB06G20260, OB10G16720, OB0216G10010, OB03G12610, OB10G16130, OB0099G10020, OB05G30130, OB03G31890, OB05G30680, OB07G19860, OB12G20590, OB03G45750, OB12G14320, OB01G20160, OB09G25010, OB10G17200, OB03G39070, OB03G47480, OB01G51770, OB10G17350, OB03G18670, OB07G12960, OB08G19570,
OB12G24790, EPlOBRG00000002013, EPlOBRG00000002020, OB04G11290, OB03G10760, OB06G25820, OB04G20860, OB03G11080, OB08G15890, OB09G13360, OB10G10750, OB01G32150, OB06G32110, OB11G13480, OB12G15030, OB0037G10260, OB02G34030, OB06G34280, OB02G11280, OB08G14850, OB02G21270, EPlOBRG00000000112, OB04G14350, OB11G21260, OB09G16500,
OB03G28050, OB12G27090, OB08G29040, OB07G18950, OB03G38100, OB04G16390, OB05G31270, OB02G20010, OB03G48460, OB03G33580, OB06G32680, OB03G21640, OB03G36680, OB03G40830, OB12G14380, OB05G34210, OB05G11840, OB05G18360, OB02G32430, OB06G17180, OB02G22620, OB12G21930, OB12G16840, OB01G15450, OB12G22710,
OB04G14250, OB06G12780, OB12G17640, OB05G17080, OB04G37250, OB04G20680, OB03G27650, OB04G21900, OB10G15680, OB08G25180, OB11G25670, OB02G28650, OB01G54870, OB01G15280, OB10G22790, OB08G30910, OB05G29730, OB08G16690, OB01G23610, OB11G22530, OB02G30090, OB07G32900, OB01G11950, OB02G30190, OB07G20350,
OB11G20200, OB04G22810, OB06G28020, OB05G26470, OB05G32810, OB02G23780, OB05G31590, OB02G22270, OB02G34230, OB06G13770, OB02G33160, OB03G42030, EPlOBRG00000000061, OB07G11780, OB09G21080, OB05G16770, OB04G14400, OB01G25100, OB03G24110, OB11G16210, OB02G10120, OB05G14650, OB03G15380, OB08G24390, OB06G29470,
OB0113G10030, OB05G23110, OB08G20640, OB07G28110, OB06G30200, OB01G28840, OB02G42440, OB01G34560, OB09G16310, OB01G17190, OB09G14960, OB04G15910, OB02G30640, OB07G13460, OB05G27390, OB09G13250, OB08G14520, OB07G14100, OB08G17810, OB11G14410, OB02G42480, OB07G22120, OB06G22350, OB10G11590, OB02G27930,
OB01G37530, OB10G10070, OB03G24620, OB11G10720, OB07G16160, OB01G36280, OB10G20900, OB02G44470, OB06G35520, OB04G12910, OB12G11860, OB01G48560, OB02G11100, OB08G11420, OB02G27270, OB10G25520, OB04G15010, OB11G10400, OB08G21580, OB11G21660, OB01G40780, OB07G24710, OB05G25080, OB03G16530, OB02G17550,
OB07G22880, OB05G10390, OB12G22120, OB02G27180, OB12G20860, OB04G30130, OB12G15420, OB04G37300, OB10G24270, OB09G15340, OB03G30170, OB0053G10020, OB02G27650, OB02G10220, OB06G21250, OB02G44450, OB04G34500, OB03G12790, OB02G14690, OB02G30680, OB08G12850, OB06G14410, OB02G25780, OB01G53910, OB04G37740,
OB03G38430, OB10G10530, OB02G27160, OB12G25430, OB03G47660, OB08G28770, OB08G25090, OB09G19810, OB11G12810, OB12G17200, OB01G52500, EPlOBRG00000001860, OB04G10120, OB04G34730, OB02G41680, OB01G52920, OB03G19430, OB05G35760, OB09G23020, OB03G41490, OB02G11820, OB06G13110, OB12G13500, OB05G17470, OB03G38950,
OB04G31030, OB07G17900, OB02G26950, OB04G35130, OB11G14330, OB07G21490, OB06G11540, OB08G30460, OB08G22280, OB08G19830, OB03G48900, OB01G31650, OB0067G10010, OB07G12740, OB05G34310, EPlOBRG00000001247, OB04G20290, OB01G13220, OB03G19400, OB06G15280, OB05G25180, OB03G11620, OB02G41570, OB08G30740, OB04G17920,
OB03G39830, OB01G11530, OB11G11560, OB01G39270, OB11G16300, OB05G15260, OB10G23320, OB09G16970, OB05G28240, OB02G12380, OB06G31980, OB12G17790, OB03G28900, OB07G19940, OB03G15780, OB10G13100, OB06G11140, EPlOBRG00000001723, OB11G14970, OB01G26790, OB02G12580, OB01G15490, OB01G10020, OB02G10760, EPlOBRG00000000066,
OB01G31890, OB08G15730, OB02G26990, OB06G17030, OB10G16760, OB06G29760, OB03G14580, OB12G16900, OB02G30550, OB06G19300, EPlOBRG00000001411, OB04G15340, OB05G13120, OB07G31990, EPlOBRG00000001730, OB12G17780, OB04G19170, OB04G33040, OB02G17630, OB08G15670, OB05G15550, OB03G22840, OB04G37750, OB04G10740, OB0332G10010,
OB08G27380, EPlOBRG00000000233, OB07G14670, OB12G18110, OB02G16840, OB01G15140, OB01G17310, OB01G29240, OB07G13850, OB09G17770, OB01G43220, OB06G18210, OB02G12550, OB07G16310, OB06G18220, OB03G37370, OB05G11180, OB02G19930, OB06G35300, OB09G17220, OB11G24820, OB11G11340, OB01G31420, OB04G14070, OB09G12140,
OB01G28980, OB03G29360, OB01G50380, OB12G23120, OB02G27910, OB04G35760, OB01G49170, OB01G35370, OB01G44740, OB07G11150, OB06G28870, OB01G54340, OB12G24320, OB08G11330, OB11G10500, OB10G24670, OB04G36000, OB09G10070, OB01G49510, OB05G12800, OB07G10160, OB06G15180, OB02G23280, OB06G32200, OB06G28970

Regulon: OB05G33440 targets
